AMP biosynthesis via salvage pathway in Metapseudomonas lalkuanensis

Class: Purine metabolism. Proteins placed by automatic annotation (unreviewed entries).

Sub-pathway: AMP from ADP
Step 1 of 1: adenylate kinase (EC 2.7.4.3). Genes: adk (FXN65_22120, A0A5J6QV81)
  AMP + ATP = 2 ADP [RHEA:12973]

Sub-pathway: AMP from adenine
Step 1 of 1: adenine phosphoribosyltransferase (EC 2.4.2.7). Genes: apt (FXN65_18810, A0A5J6QQJ8)
  AMP + diphosphate = 5-phospho-alpha-D-ribose 1-diphosphate + adenine [RHEA:16609]
